# Nicotinate and nicotinamide metabolism - Pseudoalteromonas piratica
KEGG pathway pseo00760
Organism: Pseudoalteromonas piratica (Prokaryotes > Bacteria > other Gammaproteobacteria > Pseudoalteromonas)
Derived from the reference map by orthology, which does not show that the pathway is active here.
Class: Metabolism > Metabolism of cofactors and vitamins

NAD biosynthesis, aspartate => quinolinate => NAD (module M00115, complete in this genome):
1. L-Aspartate => Iminoaspartate. L-Aspartate + Oxygen <=> Iminoaspartate + Hydrogen peroxide (R00481, EC 1.4.3.16). Catalysed by L-aspartate oxidase: OM33_06865.
2. Iminoaspartate => Quinolinate. Quinolinate + 2 H2O + Orthophosphate <=> Iminoaspartate + Glycerone phosphate (R04292, EC 2.5.1.72). Catalysed by quinolinate synthase: OM33_08955.
3. Quinolinate => Nicotinate D-ribonucleotide. Nicotinate D-ribonucleotide + Diphosphate + CO2 <=> Quinolinate + 5-Phospho-alpha-D-ribose 1-diphosphate (R03348, EC 2.4.2.19). Catalysed by nicotinate-nucleotide pyrophosphorylase (carboxylating): OM33_13880.
4. Nicotinate D-ribonucleotide <=> Deamino-NAD+. ATP + Nicotinate D-ribonucleotide <=> Diphosphate + Deamino-NAD+ (R03005, EC 2.7.7.18). Catalysed by nicotinate-nucleotide adenylyltransferase: OM33_09070.
5. Deamino-NAD+ => NAD+. ATP + Deamino-NAD+ + Ammonia <=> AMP + Diphosphate + NAD+ (R00189, EC 6.3.1.5). Catalysed by NAD+ synthase: nadE (OM33_03105).

Further reactions:
* Succinate semialdehyde => Succinate. Succinate semialdehyde + NAD+ + H2O <=> Succinate + NADH + H+ (R00713, EC 1.2.1.16). Catalysed by succinate-semialdehyde dehydrogenase / glutarate-semialdehyde dehydrogenase: gabD (OM33_00960).
* Succinate semialdehyde => Succinate. Succinate semialdehyde + NADP+ + H2O <=> Succinate + NADPH + H+ (R00714, EC 1.2.1.16, 1.2.1.79). Catalysed by succinate-semialdehyde dehydrogenase / glutarate-semialdehyde dehydrogenase: gabD.
* Nicotinate D-ribonucleotide => Nicotinate D-ribonucleoside. Nicotinate D-ribonucleotide + H2O <=> Nicotinate D-ribonucleoside + Orthophosphate (R03346, EC 3.1.3.5). Catalysed by 5'/3'-nucleotidase: OM33_06130; 5'-nucleotidase / UDP-sugar diphosphatase: OM33_02105, ushA (OM33_19275).
* Nicotinate D-ribonucleoside <=> Nicotinate. Nicotinate D-ribonucleoside + Orthophosphate <=> Nicotinate + alpha-D-Ribose 1-phosphate + H+ (R02295, EC 2.4.2.1). Catalysed by purine-nucleoside phosphorylase: deoD (OM33_02805), deoD (OM33_15315).
* Deamino-NAD+ => Nicotinate D-ribonucleotide. Deamino-NAD+ + H2O <=> AMP + Nicotinate D-ribonucleotide (R03004, EC 3.6.1.22, 3.6.1.9). Catalysed by NAD+ diphosphatase: OM33_11630; nucleoside triphosphate diphosphatase: mazG (OM33_06935).
* NAD+ => Nicotinamide D-ribonucleotide. NAD+ + H2O <=> AMP + Nicotinamide D-ribonucleotide (R00103, EC 3.6.1.22, 3.6.1.9). Catalysed by NAD+ diphosphatase: OM33_11630; nucleoside triphosphate diphosphatase: mazG.
* Nicotinamide D-ribonucleotide <=> NAD+. ATP + Nicotinamide D-ribonucleotide <=> Diphosphate + NAD+ (R00137, EC 2.7.7.18). Catalysed by nicotinate-nucleotide adenylyltransferase: OM33_09070.
* NAD+ => NADP+. ATP + NAD+ <=> ADP + NADP+ (R00104, EC 2.7.1.23). Catalysed by NAD+ kinase: ppnK (OM33_09255).
* NAD+ <=> NADP+. NADPH + NAD+ <=> NADP+ + NADH (R00112, EC 1.6.1.1). Catalysed by NAD(P) transhydrogenase: OM33_04295.
* NAD+ => Nicotinamide. NAD+ + Histone N6-acetyl-L-lysine + H2O <=> Nicotinamide + Histone-L-lysine + O-Acetyl-ADP-ribose + H+ (R10633, EC 2.3.1.286). Catalysed by NAD-dependent protein deacetylase/lipoamidase: OM33_12460.
* NAD+ => Nicotinamide. NAD+ + Protein N6-acetyl-L-lysine + H2O <=> Nicotinamide + Protein lysine + O-Acetyl-ADP-ribose + H+ (R10634, EC 2.3.1.286). Catalysed by NAD-dependent protein deacetylase/lipoamidase: OM33_12460.
* Nicotinamide D-ribonucleotide => Nicotinate D-ribonucleotide. Nicotinamide D-ribonucleotide + H2O <=> Nicotinate D-ribonucleotide + Ammonia (R02322, EC 3.5.1.42). Catalysed by nicotinamide-nucleotide amidase: OM33_06360.
* Nicotinamide D-ribonucleotide => Nicotinamide-beta-riboside. Nicotinamide D-ribonucleotide + H2O <=> Nicotinamide-beta-riboside + Orthophosphate (R02323, EC 3.1.3.5). Catalysed by 5'/3'-nucleotidase: OM33_06130; 5'-nucleotidase / UDP-sugar diphosphatase: OM33_02105, ushA.
* Nicotinamide-beta-riboside <=> Nicotinamide. Nicotinamide-beta-riboside + Orthophosphate <=> Nicotinamide + alpha-D-Ribose 1-phosphate (R02294, EC 2.4.2.1). Catalysed by purine-nucleoside phosphorylase: deoD.

Modules complete in this genome:
* NAD biosynthesis, aspartate => quinolinate => NAD (M00115)
